Organism: Oryza brachyantha

Inferred computationally, by protein orthology, from the curated rice pathway; names of forms and residue numbers follow that pathway's proteins.

Steps:

Reaction 1: Lipoxygenase
LINA + O2 => 13-HPOD
Takes place in: cytosol
Where:
  LINA = linoleic acid
  13-HPOD = 13(S)-HPODE

Name of the pathway: Divinyl ether biosynthesis II (13-LOX)
Plant Reactome R-OBR-1119566; GO: ether biosynthetic process (GO:1901503)

Parent pathway: Secondary metabolism